Glutathione biosynthesis in Hanstruepera neustonica

Class: Sulfur metabolism. Proteins placed by automatic annotation (unreviewed entries).

Sub-pathway: glutathione from L-cysteine and L-glutamate
Step 2 of 2: glutathione synthase (EC 6.3.2.3). Genes: gshB (C1T31_08370, A0A2K1DYB2)
  gamma-L-glutamyl-L-cysteine + glycine + ATP = glutathione + ADP + phosphate + H(+) [RHEA:13557]
